A KEGG organism pathway
Organism: Fulvivirga ulvae (Prokaryotes > Bacteria > Bacteroidota > Fulvivirga)
Derived from the reference map by orthology, which does not show that the pathway is active here.

[Reaction sequence 1 (genes listed for only part of it)]
1) UDP-N-acetyl-alpha-D-glucosamine => UDP-3-O-(3-hydroxytetradecanoyl)-N-acetylglucosamine. (3R)-3-Hydroxytetradecanoyl-[acyl-carrier protein] + UDP-N-acetyl-alpha-D-glucosamine <=> Acyl-carrier protein + UDP-3-O-(3-hydroxytetradecanoyl)-N-acetylglucosamine (R04567, EC 2.3.1.129). Catalysed by UDP-N-acetylglucosamine acyltransferase: lpxA (LVD17_02035).
2) UDP-3-O-(3-hydroxytetradecanoyl)-N-acetylglucosamine => UDP-3-O-(3-hydroxytetradecanoyl)-D-glucosamine. UDP-3-O-(3-hydroxytetradecanoyl)-N-acetylglucosamine + H2O <=> UDP-3-O-(3-hydroxytetradecanoyl)-D-glucosamine + Acetate (R04587, EC 3.5.1.108). Catalysed by UDP-3-O-[3-hydroxymyristoyl] N-acetylglucosamine deacetylase / 3-hydroxyacyl-[acyl-carrier-protein] dehydratase: LVD17_02030.
3) UDP-3-O-(3-hydroxytetradecanoyl)-D-glucosamine => UDP-2,3-bis(3-hydroxytetradecanoyl)glucosamine. UDP-3-O-(3-hydroxytetradecanoyl)-D-glucosamine + (3R)-3-Hydroxytetradecanoyl-[acyl-carrier protein] <=> UDP-2,3-bis(3-hydroxytetradecanoyl)glucosamine + Acyl-carrier protein (R04550, EC 2.3.1.191). Catalysed by UDP-3-O-[3-hydroxymyristoyl] glucosamine N-acyltransferase: lpxD (LVD17_02025).
4) UDP-2,3-bis(3-hydroxytetradecanoyl)glucosamine => Lipid X. UDP-2,3-bis(3-hydroxytetradecanoyl)glucosamine + H2O <=> UMP + Lipid X (R04549, EC 3.6.1.54). Catalysed by UDP-2,3-diacylglucosamine hydrolase: LVD17_04315.
5) UDP-2,3-bis(3-hydroxytetradecanoyl)glucosamine + Lipid X => Lipid A disaccharide. UDP-2,3-bis(3-hydroxytetradecanoyl)glucosamine + Lipid X <=> UDP + Lipid A disaccharide (R04606, EC 2.4.1.182). Catalysed by lipid-A-disaccharide synthase: lpxB (LVD17_01860).
6) Lipid A disaccharide => 2,3,2'3'-Tetrakis(3-hydroxytetradecanoyl)-D-glucosaminyl-1,6-beta-D-glucosamine 1,4'-bisphosphate. ATP + Lipid A disaccharide <=> ADP + 2,3,2'3'-Tetrakis(3-hydroxytetradecanoyl)-D-glucosaminyl-1,6-beta-D-glucosamine 1,4'-bisphosphate (R04657, EC 2.7.1.130). Catalysed by tetraacyldisaccharide 4'-kinase: lpxK (LVD17_19735).
7) 2,3,2'3'-Tetrakis(3-hydroxytetradecanoyl)-D-glucosaminyl-1,6-beta-D-glucosamine 1,4'-bisphosphate => 3-Deoxy-D-manno-octulosonyl-lipid IV(A). 2,3,2'3'-Tetrakis(3-hydroxytetradecanoyl)-D-glucosaminyl-1,6-beta-D-glucosamine 1,4'-bisphosphate + CMP-3-deoxy-D-manno-octulosonate <=> 3-Deoxy-D-manno-octulosonyl-lipid IV(A) + CMP (R04658, EC 2.4.99.12). Catalysed by 3-deoxy-D-manno-octulosonic-acid transferase: LVD17_04000.
8) 3-Deoxy-D-manno-octulosonyl-lipid IV(A) => KDO2-lipid IVA. 3-Deoxy-D-manno-octulosonyl-lipid IV(A) + CMP-3-deoxy-D-manno-octulosonate <=> KDO2-lipid IVA + CMP (R05074, EC 2.4.99.13). Catalysed by 3-deoxy-D-manno-octulosonic-acid transferase: LVD17_04000.
9) KDO2-lipid IVA => Lauroyl-KDO2-lipid IV(A). Dodecanoyl-[acyl-carrier protein] + KDO2-lipid IVA <=> Lauroyl-KDO2-lipid IV(A) + Acyl-carrier protein (R05146, EC 2.3.1.241). Catalysed by Kdo2-lipid IVA lauroyltransferase/acyltransferase: LVD17_11385.
10) Lauroyl-KDO2-lipid IV(A) => KDO2-lipid A. Reaction R05075. No gene is listed for this step.

[Further reactions]
  D-Arabinose 5-phosphate => 3-Deoxy-D-manno-octulosonate 8-phosphate. 3-Deoxy-D-manno-octulosonate 8-phosphate + Orthophosphate <=> Phosphoenolpyruvate + D-Arabinose 5-phosphate + H2O (R03254, EC 2.5.1.55). Catalysed by 2-dehydro-3-deoxyphosphooctonate aldolase (KDO 8-P synthase): kdsA (LVD17_25590).
  3-Deoxy-D-manno-octulosonate 8-phosphate => 3-Deoxy-D-manno-octulosonate. 3-Deoxy-D-manno-octulosonate 8-phosphate + H2O <=> 3-Deoxy-D-manno-octulosonate + Orthophosphate (R03350, EC 3.1.3.45). Catalysed by 3-deoxy-D-manno-octulosonate 8-phosphate phosphatase (KDO 8-P phosphatase): LVD17_25595.
  3-Deoxy-D-manno-octulosonate => CMP-3-deoxy-D-manno-octulosonate. CTP + 3-Deoxy-D-manno-octulosonate <=> Diphosphate + CMP-3-deoxy-D-manno-octulosonate (R03351, EC 2.7.7.38). Catalysed by 3-deoxy-manno-octulosonate cytidylyltransferase (CMP-KDO synthetase): kdsB (LVD17_02165).
  Sedoheptulose 7-phosphate <=> D-glycero-beta-D-manno-Heptose 7-phosphate (R05645, EC 5.3.1.28). Catalysed by D-sedoheptulose 7-phosphate isomerase: lpcA (LVD17_04625).
  D-glycero-beta-D-manno-Heptose 7-phosphate => D-glycero-beta-D-manno-Heptose 1,7-bisphosphate. ATP + D-glycero-beta-D-manno-Heptose 7-phosphate <=> ADP + D-glycero-beta-D-manno-Heptose 1,7-bisphosphate (R05646, EC 2.7.1.167). Catalysed by D-glycero-beta-D-manno-heptose-7-phosphate kinase: LVD17_13115.
  D-glycero-beta-D-manno-Heptose 1,7-bisphosphate => D-glycero-beta-D-manno-Heptose 1-phosphate. D-glycero-beta-D-manno-Heptose 1,7-bisphosphate + H2O <=> D-glycero-beta-D-manno-Heptose 1-phosphate + Orthophosphate (R05647, EC 3.1.3.82). Catalysed by D-glycero-D-manno-heptose 1,7-bisphosphate phosphatase: LVD17_16600.
  D-glycero-beta-D-manno-Heptose 1-phosphate => ADP-D-glycero-beta-D-manno-heptose. ATP + D-glycero-beta-D-manno-Heptose 1-phosphate <=> Diphosphate + ADP-D-glycero-beta-D-manno-heptose (R05644, EC 2.7.7.70). Catalysed by D-glycero-beta-D-manno-heptose 1-phosphate adenylyltransferase: rfaE2 (LVD17_11710).
  ADP-D-glycero-beta-D-manno-heptose <=> ADP-L-glycero-beta-D-manno-heptose (R05176, EC 5.1.3.20). Catalysed by ADP-L-glycero-D-manno-heptose 6-epimerase: rfaD (LVD17_01870).
  Sedoheptulose 7-phosphate <=> D-glycero-alpha-D-manno-Heptose 7-phosphate (R09769, EC 5.3.1.28). Catalysed by D-sedoheptulose 7-phosphate isomerase: lpcA.
  D-glycero-alpha-D-manno-Heptose 1,7-bisphosphate => D-glycero-alpha-D-manno-Heptose 1-phosphate. D-glycero-alpha-D-manno-Heptose 1,7-bisphosphate + H2O <=> D-glycero-alpha-D-manno-Heptose 1-phosphate + Orthophosphate (R09771, EC 3.1.3.83). Catalysed by D-glycero-D-manno-heptose 1,7-bisphosphate phosphatase: LVD17_16600.
  Octadecanoyl-[acyl-carrier protein] + H. pylori KDO2-lipid IVA <=> Stearoyl-KDO2-lipid IVA + Acyl-carrier protein (R12193, EC 2.3.1.-). Catalysed by Kdo2-lipid IVA lauroyltransferase/acyltransferase: LVD17_11385.
  D-Arabinose 5-phosphate <=> D-Ribulose 5-phosphate (R01530, EC 5.3.1.13). Catalysed by arabinose-5-phosphate isomerase: LVD17_06085.
  3-Deoxy-D-manno-octulosonyl-lipid IV(A) + CMP-3-deoxy-D-manno-octulosonate <=> Di[3-deoxy-D-manno-octulosonyl]-lipid IV(A) + CMP (R06285, EC 2.4.99.13). Catalysed by 3-deoxy-D-manno-octulosonic-acid transferase: LVD17_04000.

[Other genes on the map]
  LVD17_11075: glycosyltransferase family 9 protein [K02843; EC 2.4.99.24]

Name of this pathway: Lipopolysaccharide biosynthesis - Fulvivirga ulvae
KEGG pathway fua00540
Class: Metabolism > Glycan biosynthesis and metabolism
